Cell cycle organisation > mitosis and meiosis > meiotic recombination > meiotic crossover > FANCM-MHF DNA remodeling complex > component MHF2
Cucumis sativus L., MapMan bin assignment (PLAZA 5.0)

Identifier: 13.3.5.5.4.3
Parent bin: Cell cycle organisation > mitosis and meiosis > meiotic recombination > meiotic crossover > FANCM-MHF DNA remodeling complex

Genes assigned to this bin (1):
- CsaV3_1G000900
